Inositol phosphate metabolism in Corynebacterium tuberculostearicum SK141
Subsystem of AGORA2 Corynebacterium tuberculostearicum SK141, a genome-scale metabolic model of Corynebacterium tuberculostearicum SK141, version 2.01. It holds 4 reactions and 2 genes.

reaction | equation | compartment | EC | gene rule | PMID
Myo-inositol-1-phosphate isomerase | 1D-myo-inositol 1-phosphate(2-) ⇌ D-Glucose 6-phosphate | cytosol | 5.5.1.4 | g.2253.peg.1211 | -
Myo-Inositol 1-Phosphatase | H2O + 1D-myo-inositol 1-phosphate(2-) → myo-inositol + phosphate | cytosol | 3.1.3.25 | g.2253.peg.473 | -
Myo-Inositol 3-Phosphatase | H2O + 1D-myo-inositol 3-phosphate(2-) → myo-inositol + phosphate | cytosol | 3.1.3.25 | g.2253.peg.473 | -
Myo-Inositol 4-Phosphatase | H2O + 1D-myo-inositol 4-phosphate(2-) → myo-inositol + phosphate | cytosol | 3.1.3.25 | g.2253.peg.473 | -